Organism: Anaerotignum lactatifermentans DSM 14214. Proteins placed by automatic annotation (unreviewed entries).

Sub-pathway: GMP from XMP (L-Gln route)
Step 1 of 1: GMP synthase (glutamine-hydrolyzing) (EC 6.3.5.2). Genes: guaA (SAMN02745138_01844, A0A1M6T168)
  XMP + L-glutamine + ATP + H2O = GMP + L-glutamate + AMP + diphosphate + 2 H(+) [RHEA:11680]

Pathway: GMP biosynthesis (purine metabolism) in Anaerotignum lactatifermentans DSM 14214.
